# One carbon pool by folate - Corynebacterium pseudodiphtheriticum
KEGG pathway cpsp00670
Organism: Corynebacterium pseudodiphtheriticum (Prokaryotes > Bacteria > Actinomycetota > Corynebacterium)
Genes are placed on KEGG's reference pathway by orthology. The organism may not use every step.
Only part of this genome's gene assignments is listed here.
Class: Metabolism > Metabolism of cofactors and vitamins

C1-unit interconversion, prokaryotes (module M00140, complete in this genome):
1) Tetrahydrofolate <=> 5,10-Methylenetetrahydrofolate. 5,10-Methylenetetrahydrofolate + Glycine + H2O <=> Tetrahydrofolate + L-Serine (R00945, EC 2.1.2.1). Catalysed by glycine hydroxymethyltransferase: L9H27_03885.
2) 5,10-Methylenetetrahydrofolate <=> 5,10-Methenyltetrahydrofolate. 5,10-Methylenetetrahydrofolate + NADP+ <=> 5,10-Methenyltetrahydrofolate + NADPH (R01220, EC 1.5.1.5). Catalysed by methylenetetrahydrofolate dehydrogenase (NADP+) / methenyltetrahydrofolate cyclohydrolase: L9H27_08175.
3) 5,10-Methenyltetrahydrofolate <=> 10-Formyltetrahydrofolate. 5,10-Methenyltetrahydrofolate + H2O <=> 10-Formyltetrahydrofolate + H+ (R01655, EC 3.5.4.9). Catalysed by methylenetetrahydrofolate dehydrogenase (NADP+) / methenyltetrahydrofolate cyclohydrolase: L9H27_08175.
4) 10-Formyltetrahydrofolate <=> Tetrahydrofolate. Tetrahydrofolate + Formate + ATP <=> ADP + Orthophosphate + 10-Formyltetrahydrofolate (R00943, EC 6.3.4.3). Catalysed by formate--tetrahydrofolate ligase: L9H27_05310.

Betaine biosynthesis, choline => betaine (module M00555, complete in this genome):
1) Choline => Betaine aldehyde. Choline + Acceptor <=> Betaine aldehyde + Reduced acceptor (R01025, EC 1.1.99.1). Catalysed by choline dehydrogenase: betA (L9H27_00480).
2) Betaine aldehyde => Betaine. Betaine aldehyde + NAD+ + H2O <=> Betaine + NADH + 2 H+ (R02565, EC 1.2.1.8). Catalysed by betaine-aldehyde dehydrogenase: L9H27_00505. Alternatively: Betaine aldehyde + NADP+ + H2O <=> Betaine + NADPH + 2 H+ (R02566, EC 1.2.1.8). Catalysed by betaine-aldehyde dehydrogenase: L9H27_00505.

Methionine degradation (module M00035, partly present):
1) L-Methionine => S-Adenosyl-L-methionine. Orthophosphate + Diphosphate + S-Adenosyl-L-methionine <=> ATP + L-Methionine + H2O (R00177, EC 2.5.1.6). Catalysed by S-adenosylmethionine synthetase: metK (L9H27_05655).
2) S-Adenosyl-L-methionine => S-Adenosyl-L-homocysteine. Reaction R04858.
3) S-Adenosyl-L-homocysteine => L-Homocysteine. Reaction R00192.
4) L-Serine + L-Homocysteine => L-Cystathionine. L-Serine + L-Homocysteine <=> L-Cystathionine + H2O (R01290, EC 4.2.1.22). Catalysed by cystathionine beta-synthase: L9H27_10345.

Further reactions:
  5,10-Methylenetetrahydrofolate <=> Dihydrofolate. dUMP + 5,10-Methylenetetrahydrofolate <=> Dihydrofolate + dTMP (R02101, EC 2.1.1.45). Catalysed by thymidylate synthase: L9H27_03370.
  Dihydrofolate <=> Tetrahydrofolate. Tetrahydrofolate + NAD+ <=> Dihydrofolate + NADH + H+ (R00936, EC 1.5.1.3). Catalysed by dihydrofolate reductase: L9H27_03365.
  Dihydrofolate <=> Tetrahydrofolate. Tetrahydrofolate + NADP+ <=> Dihydrofolate + NADPH + H+ (R00939, EC 1.5.1.3). Catalysed by dihydrofolate reductase: L9H27_03365.
  5,10-Methylenetetrahydrofolate <=> Tetrahydrofolate. 5,10-Methylenetetrahydrofolate + dUMP + NADPH + H+ <=> Tetrahydrofolate + dTMP + NADP+ (R06613, EC 2.1.1.148). Catalysed by thymidylate synthase (FAD): thyX (L9H27_00830), thyX (L9H27_06275).
  5,10-Methylenetetrahydrofolate => 5-Methyltetrahydrofolate. 5-Methyltetrahydrofolate + NAD+ <=> 5,10-Methylenetetrahydrofolate + NADH + H+ (R07168, EC 1.5.1.54). Catalysed by methylenetetrahydrofolate reductase (NADH): L9H27_00095.
  Folinic acid => 5,10-Methenyltetrahydrofolate. ATP + Folinic acid + H+ <=> ADP + Orthophosphate + 5,10-Methenyltetrahydrofolate (R02301, EC 6.3.3.2). Catalysed by 5-formyltetrahydrofolate cyclo-ligase: L9H27_03530.
  5,10-Methenyltetrahydrofolate => Tetrahydrofolate. 5'-Phosphoribosylglycinamide + 5,10-Methenyltetrahydrofolate + H2O <=> 5'-Phosphoribosyl-N-formylglycinamide + Tetrahydrofolate (R04326, EC 2.1.2.2). Catalysed by phosphoribosylglycinamide formyltransferase 1: purN (L9H27_03445).
  10-Formyltetrahydrofolate <=> Tetrahydrofolate. 10-Formyltetrahydrofolate + 5'-Phosphoribosylglycinamide <=> Tetrahydrofolate + 5'-Phosphoribosyl-N-formylglycinamide (R04325, EC 2.1.2.2). Catalysed by phosphoribosylglycinamide formyltransferase 1: purN.
  10-Formyltetrahydrofolate <=> Tetrahydrofolate. 10-Formyltetrahydrofolate + 1-(5'-Phosphoribosyl)-5-amino-4-imidazolecarboxamide <=> Tetrahydrofolate + 1-(5'-Phosphoribosyl)-5-formamido-4-imidazolecarboxamide (R04560, EC 2.1.2.3). Catalysed by phosphoribosylaminoimidazolecarboxamide formyltransferase / IMP cyclohydrolase: purH (L9H27_03450).
  Folate => Tetrahydrofolate. Tetrahydrofolate + 2 NAD+ <=> Folate + 2 NADH + 2 H+ (R00937, EC 1.5.1.3). Catalysed by dihydrofolate reductase: L9H27_03365.
  Folate => Tetrahydrofolate. Tetrahydrofolate + 2 NADP+ <=> Folate + 2 NADPH + 2 H+ (R00940, EC 1.5.1.3). Catalysed by dihydrofolate reductase: L9H27_03365.
  Folate <=> Dihydrofolate. Dihydrofolate + NAD+ <=> Folate + NADH + H+ (R02235, EC 1.5.1.3). Catalysed by dihydrofolate reductase: L9H27_03365.
  Folate <=> Dihydrofolate. Dihydrofolate + NADP+ <=> Folate + NADPH + H+ (R02236, EC 1.5.1.3). Catalysed by dihydrofolate reductase: L9H27_03365.

Other genes on the map:
  lpdA (L9H27_09255): dihydrolipoyl dehydrogenase [K00382; EC 1.8.1.4]

Modules complete in this genome:
  C1-unit interconversion, prokaryotes (M00140)
  Betaine biosynthesis, choline => betaine (M00555)
